Pathway: Cationic antimicrobial peptide (CAMP) resistance - Flavobacterium oryzagri
KEGG pathway flk01503
Organism: Flavobacterium oryzagri (Prokaryotes > Bacteria > Bacteroidota > Flavobacterium)
Derived from the reference map by orthology, which does not show that the pathway is active here.
Only part of this genome's gene assignments is listed here.
Class: Human Diseases > Drug resistance: antimicrobial

Cationic antimicrobial peptides (CAMPs) play an important role in host defense against microbial infection and are key components of the innate immune response. These are found among all classes of life ranging from prokaryotes to humans. In addition to the natural peptides, thousands of synthetic variants have been produced. CAMPs weaken the integrity of the bacterial inner and outer membranes and subsequently kill bacterial cells. On the other hand, bacteria have developed a number of mechanisms against CAMPs. These resistance mechanisms include decreased affinity to CAMPs by substitution of anionic cell surface constituents with cationic molecules; biosynthesis and crosslinking of cell envelope components; external trapping mechanisms that bind or neutralize the CAMPs by direct secretion of proteins, or the release of CAMPs binding molecules from the host cell surface; membrane efflux pumps; and production of peptidases.

Interactions and regulation (reference wiring, genes placed by orthology):
- Key: -> activation, -| inhibition, => induced expression, =| repressed expression, --- binding, -+- dissociation, ..> indirect effect, -/- lost interaction, ... state change.
- lpxA -> KDO2-lipid A

Genes:
- lpxA (SCB73_16990): UDP-N-acetylglucosamine acyltransferase [K00677; EC 2.3.1.129]
